RNA biosynthesis > RNA polymerase II-dependent transcription > pre-initiation complex > TATA box-binding protein (TBP) regulation
Arabidopsis thaliana, MapMan bin assignment (Mercator4 X4, Ensembl Plants 39)

Identifier: 15.3.2.7
Parent bin: RNA biosynthesis > RNA polymerase II-dependent transcription > pre-initiation complex
Child terms with annotated genes: RNA biosynthesis > RNA polymerase II-dependent transcription > pre-initiation complex > TATA box-binding protein (TBP) regulation > NC2 regulator complex (4); RNA biosynthesis > RNA polymerase II-dependent transcription > pre-initiation complex > TATA box-binding protein (TBP) regulation > TBP-associated factor (MOT1) (1)

RNA biosynthesis > RNA polymerase II-dependent transcription > pre-initiation complex > TATA box-binding protein (TBP) regulation > NC2 regulator complex (4):
AT5G19490 NF-YB12 NF-YB13 NF-YC11

RNA biosynthesis > RNA polymerase II-dependent transcription > pre-initiation complex > TATA box-binding protein (TBP) regulation > TBP-associated factor (MOT1) (1):
- RGD3 (ROOT GROWTH DEFECTIVE 3)
